Nitrotoluene degradation in Thermotoga sp. (strain RQ2)
Subsystem of Path2Models BMID000000140437, a genome-scale metabolic model of Thermotoga sp. (strain RQ2). It holds 1 reaction and 5 genes.
The model assigns no subsystems; reactions are grouped by the KEGG pathway of their KEGG reaction, so a group may be only a fragment of its pathway. Arrows are two-way because the pipeline did not curate directions.

1. R08034, EC 1.12.7.2, 1.12.99.6, 1.2.7.1, 1.2.7.4, 1.2.99.2, 2.1.1.245
   2,4-Diamino-6-nitrotoluene <=> 2,4-Diamino-6-hydroxylaminotoluene  (intracellular)
   Genes: TRQ2_0927 or TRQ2_0928 or TRQ2_0929 or TRQ2_0930 or TRQ2_0538

Genes: TRQ2_0927, TRQ2_0928, TRQ2_0929, TRQ2_0930, TRQ2_0538